Organism: Flavonifractor plautii 1_3_50AFAA. Proteins placed by automatic annotation (unreviewed entries).

Sub-pathway: chorismate from D-erythrose 4-phosphate and phosphoenolpyruvate
Step 2 of 7: 3-dehydroquinate synthase (EC 4.2.3.4). Genes: aroB (HMPREF9460_01961, A0A096B8T7)
  7-phospho-2-dehydro-3-deoxy-D-arabino-heptonate = 3-dehydroquinate + phosphate [RHEA:21968]
Step 3 of 7: 3-dehydroquinate dehydratase (EC 4.2.1.10). Genes: aroQ (HMPREF9460_01967, A0A096DD12)
  3-dehydroquinate = 3-dehydroshikimate + H2O [RHEA:21096]
Step 4 of 7: shikimate dehydrogenase (NADP(+)) (EC 1.1.1.25). Genes: aroE (HMPREF9460_01969, A0A096B8N9)
  shikimate + NADP(+) = 3-dehydroshikimate + NADPH + H(+) [RHEA:17737]
Step 5 of 7: shikimate kinase (EC 2.7.1.71). Genes: aroK (HMPREF9460_00144, A0A096BEI4)
  shikimate + ATP = 3-phosphoshikimate + ADP + H(+) [RHEA:13121]
Step 6 of 7: 3-phosphoshikimate 1-carboxyvinyltransferase (EC 2.5.1.19). Genes: aroA (HMPREF9460_01962, A0A096CKV6)
  3-phosphoshikimate + phosphoenolpyruvate = 5-O-(1-carboxyvinyl)-3-phosphoshikimate + phosphate [RHEA:21256]
Step 7 of 7: chorismate synthase (EC 4.2.3.5). Genes: aroC (HMPREF9460_01963, A0A096B7Q6)
  5-O-(1-carboxyvinyl)-3-phosphoshikimate = chorismate + phosphate [RHEA:21020]

Pathway: chorismate biosynthesis (metabolic intermediate biosynthesis) in Flavonifractor plautii 1_3_50AFAA.
